Organism: Eutrema salsugineum
Source: PlantRegMap
Method: promoter motif matches that lie in conserved elements or pass the FunTFBS conservation filter

Targets with a functional binding site (FunTFBS) (15):
Thhalv10002088m.g Thhalv10004861m.g Thhalv10005261m.g Thhalv10007908m.g Thhalv10010334m.g Thhalv10012626m.g Thhalv10013195m.g Thhalv10014764m.g Thhalv10014813m.g Thhalv10015838m.g Thhalv10017238m.g Thhalv10022098m.g Thhalv10024678m.g Thhalv10026765m.g Thhalv10028365m.g

Targets with a motif in a conserved element (249):
Thhalv10000060m.g Thhalv10000504m.g Thhalv10000570m.g Thhalv10000800m.g Thhalv10000822m.g Thhalv10001028m.g Thhalv10001185m.g Thhalv10001341m.g Thhalv10001799m.g Thhalv10002003m.g Thhalv10002456m.g Thhalv10002535m.g Thhalv10002690m.g Thhalv10002708m.g Thhalv10002912m.g Thhalv10003134m.g Thhalv10003569m.g Thhalv10003584m.g Thhalv10003602m.g Thhalv10003648m.g Thhalv10003819m.g Thhalv10003821m.g Thhalv10003839m.g Thhalv10003924m.g Thhalv10003973m.g
Thhalv10004059m.g Thhalv10004086m.g Thhalv10004125m.g Thhalv10004188m.g Thhalv10004202m.g Thhalv10004274m.g Thhalv10004290m.g Thhalv10004484m.g Thhalv10004515m.g Thhalv10004518m.g Thhalv10004835m.g Thhalv10004905m.g Thhalv10005021m.g Thhalv10005044m.g Thhalv10005088m.g Thhalv10005236m.g Thhalv10005406m.g Thhalv10005488m.g Thhalv10005680m.g Thhalv10005859m.g Thhalv10005861m.g Thhalv10005896m.g Thhalv10005954m.g Thhalv10006009m.g Thhalv10006183m.g
Thhalv10006266m.g Thhalv10006376m.g Thhalv10006386m.g Thhalv10006419m.g Thhalv10006466m.g Thhalv10006611m.g Thhalv10006613m.g Thhalv10006692m.g Thhalv10006702m.g Thhalv10006728m.g Thhalv10006748m.g Thhalv10006964m.g Thhalv10006994m.g Thhalv10007639m.g Thhalv10007704m.g Thhalv10007730m.g Thhalv10008131m.g Thhalv10008265m.g Thhalv10008403m.g Thhalv10008476m.g Thhalv10008614m.g Thhalv10008850m.g Thhalv10008860m.g Thhalv10008888m.g Thhalv10009033m.g
Thhalv10009403m.g Thhalv10009651m.g Thhalv10009688m.g Thhalv10009787m.g Thhalv10009825m.g Thhalv10010032m.g Thhalv10010179m.g Thhalv10010220m.g Thhalv10010385m.g Thhalv10010417m.g Thhalv10010457m.g Thhalv10010462m.g Thhalv10010537m.g Thhalv10010585m.g Thhalv10010589m.g Thhalv10011292m.g Thhalv10011394m.g Thhalv10011484m.g Thhalv10011492m.g Thhalv10011533m.g Thhalv10011619m.g Thhalv10011650m.g Thhalv10011666m.g Thhalv10011952m.g Thhalv10011982m.g
Thhalv10012288m.g Thhalv10012453m.g Thhalv10012581m.g Thhalv10012585m.g Thhalv10012646m.g Thhalv10012745m.g Thhalv10012936m.g Thhalv10012959m.g Thhalv10012963m.g Thhalv10013002m.g Thhalv10013053m.g Thhalv10013235m.g Thhalv10013330m.g Thhalv10013377m.g Thhalv10013413m.g Thhalv10013460m.g Thhalv10013477m.g Thhalv10013481m.g Thhalv10013560m.g Thhalv10013603m.g Thhalv10013675m.g Thhalv10013688m.g Thhalv10013750m.g Thhalv10013765m.g Thhalv10013811m.g
Thhalv10014396m.g Thhalv10014497m.g Thhalv10014534m.g Thhalv10014588m.g Thhalv10014619m.g Thhalv10014640m.g Thhalv10014752m.g Thhalv10014862m.g Thhalv10014979m.g Thhalv10015384m.g Thhalv10015675m.g Thhalv10015811m.g Thhalv10016030m.g Thhalv10016103m.g Thhalv10016292m.g Thhalv10016305m.g Thhalv10016353m.g Thhalv10016495m.g Thhalv10016498m.g Thhalv10016617m.g Thhalv10016845m.g Thhalv10016870m.g Thhalv10016887m.g Thhalv10016906m.g Thhalv10016975m.g
Thhalv10017182m.g Thhalv10017273m.g Thhalv10017464m.g Thhalv10017513m.g Thhalv10017625m.g Thhalv10017758m.g Thhalv10017839m.g Thhalv10017872m.g Thhalv10017949m.g Thhalv10018189m.g Thhalv10018195m.g Thhalv10018216m.g Thhalv10018297m.g Thhalv10018324m.g Thhalv10018396m.g Thhalv10018722m.g Thhalv10018760m.g Thhalv10018834m.g Thhalv10018933m.g Thhalv10018960m.g Thhalv10019014m.g Thhalv10019064m.g Thhalv10019222m.g Thhalv10019333m.g Thhalv10019565m.g
Thhalv10019624m.g Thhalv10019825m.g Thhalv10019900m.g Thhalv10019938m.g Thhalv10020073m.g Thhalv10020077m.g Thhalv10020117m.g Thhalv10020340m.g Thhalv10020412m.g Thhalv10020552m.g Thhalv10020703m.g Thhalv10020785m.g Thhalv10020828m.g Thhalv10020891m.g Thhalv10020939m.g Thhalv10021305m.g Thhalv10021643m.g Thhalv10021777m.g Thhalv10022127m.g Thhalv10022191m.g Thhalv10022222m.g Thhalv10022277m.g Thhalv10022709m.g Thhalv10022799m.g Thhalv10023342m.g
Thhalv10023427m.g Thhalv10023466m.g Thhalv10023527m.g Thhalv10023589m.g Thhalv10023899m.g Thhalv10023919m.g Thhalv10024002m.g Thhalv10024185m.g Thhalv10024339m.g Thhalv10024369m.g Thhalv10024525m.g Thhalv10024607m.g Thhalv10024633m.g Thhalv10024648m.g Thhalv10024673m.g Thhalv10024737m.g Thhalv10024745m.g Thhalv10024862m.g Thhalv10024884m.g Thhalv10024933m.g Thhalv10025119m.g Thhalv10025142m.g Thhalv10025154m.g Thhalv10025202m.g Thhalv10025220m.g
Thhalv10025423m.g Thhalv10025453m.g Thhalv10025541m.g Thhalv10025580m.g Thhalv10025734m.g Thhalv10025985m.g Thhalv10026375m.g Thhalv10026441m.g Thhalv10026483m.g Thhalv10026599m.g Thhalv10026642m.g Thhalv10026890m.g Thhalv10027476m.g Thhalv10027857m.g Thhalv10028187m.g Thhalv10028761m.g Thhalv10028881m.g Thhalv10028953m.g Thhalv10029102m.g Thhalv10029148m.g Thhalv10029166m.g Thhalv10029255m.g Thhalv10029327m.g Thhalv10029341m.g

Regulon: Thhalv10010032m.g targets
